L-kynurenine degradation in Brevibacterium iodinum ATCC 49514

Class: Amino-acid degradation. Proteins placed by automatic annotation (unreviewed entries).

Sub-pathway: L-alanine and anthranilate from L-kynurenine
Step 1 of 1: kynureninase (EC 3.7.1.3). Genes: kynU (BI49514_02867, A0A2H1KAJ5)
  3-hydroxy-L-kynurenine + H2O = 3-hydroxyanthranilate + L-alanine + H(+) [RHEA:25143]
  L-kynurenine + H2O = anthranilate + L-alanine + H(+) [RHEA:16813]
